Pathway: Fructose and mannose metabolism - Shewanella seohaensis
KEGG pathway sseh00051
Organism: Shewanella seohaensis (Prokaryotes > Bacteria > other Gammaproteobacteria > Shewanella)
The steps and any description are KEGG's general ones. This genome's genes are matched to them by orthology.
Class: Metabolism > Carbohydrate metabolism

Reactions:
D-Mannose 6-phosphate <=> D-Mannose 1-phosphate (R01818, EC 5.4.2.8). Catalysed by phosphomannomutase: N7V09_09755.
D-Fructose => D-Fructose 6-phosphate. ATP + D-Fructose <=> ADP + D-Fructose 6-phosphate (R00760, EC 2.7.1.4). Catalysed by fructokinase: mak (N7V09_09330).
D-Fructose 1,6-bisphosphate => D-Fructose 6-phosphate. D-Fructose 1,6-bisphosphate + H2O <=> D-Fructose 6-phosphate + Orthophosphate (R00762, EC 3.1.3.11). Catalysed by fructose-1,6-bisphosphatase I: N7V09_20200.
D-Fructose 1,6-bisphosphate <=> D-Glyceraldehyde 3-phosphate. D-Fructose 1,6-bisphosphate <=> Glycerone phosphate + D-Glyceraldehyde 3-phosphate (R01068, EC 4.1.2.13). Catalysed by fructose-bisphosphate aldolase, class II: fba (N7V09_06480).
D-Fructose 1-phosphate <=> Glycerone phosphate + D-Glyceraldehyde (R02568, EC 4.1.2.13). Catalysed by fructose-bisphosphate aldolase, class II: fba.
D-Mannitol 1-phosphate <=> Mannitol. D-Mannitol 1-phosphate + H2O <=> Mannitol + Orthophosphate (R02167, EC 3.1.3.22). Catalysed by mannitol-1-/sugar-/sorbitol-6-/2-deoxyglucose-6-phosphatase: hxpB (N7V09_00175).
